A KEGG organism pathway
Organism: Cronobacter universalis (Prokaryotes > Bacteria > Enterobacteria > Cronobacter)
Projected from a reference pathway through KEGG orthologs, so not all of it need apply to this organism.

Reaction sequence 1
1) L-Aspartate => 4-Phospho-L-aspartate. ATP + L-Aspartate <=> ADP + 4-Phospho-L-aspartate (R00480, EC 2.7.2.4). Catalysed by aspartate kinase: AFK65_17710; bifunctional aspartokinase / homoserine dehydrogenase 1: thrA (AFK65_03225); bifunctional aspartokinase / homoserine dehydrogenase 2: metL (AFK65_00690).
2) 4-Phospho-L-aspartate => L-Aspartate 4-semialdehyde. L-Aspartate 4-semialdehyde + Orthophosphate + NADP+ <=> 4-Phospho-L-aspartate + NADPH + H+ (R02291, EC 1.2.1.11). Catalysed by aspartate-semialdehyde dehydrogenase: AFK65_18460.
3) L-Aspartate 4-semialdehyde <=> L-Homoserine. L-Homoserine + NAD+ <=> L-Aspartate 4-semialdehyde + NADH + H+ (R01773, EC 1.1.1.3). Catalysed by bifunctional aspartokinase / homoserine dehydrogenase 1: thrA; bifunctional aspartokinase / homoserine dehydrogenase 2: metL. Alternatively: L-Homoserine + NADP+ <=> L-Aspartate 4-semialdehyde + NADPH + H+ (R01775, EC 1.1.1.3). Catalysed by bifunctional aspartokinase / homoserine dehydrogenase 1: thrA; bifunctional aspartokinase / homoserine dehydrogenase 2: metL.
4) L-Homoserine => O-Phospho-L-homoserine. ATP + L-Homoserine <=> ADP + O-Phospho-L-homoserine (R01771, EC 2.7.1.39). Catalysed by homoserine kinase: AFK65_03230.
5) O-Phospho-L-homoserine => L-Threonine. O-Phospho-L-homoserine + H2O <=> L-Threonine + Orthophosphate (R01466, EC 4.2.3.1). Catalysed by threonine synthase: AFK65_03235.

Reaction sequence 2
1) 3-Phospho-D-glycerate <=> 3-Phosphonooxypyruvate. 3-Phospho-D-glycerate + NAD+ <=> 3-Phosphonooxypyruvate + NADH + H+ (R01513, EC 1.1.1.95). Catalysed by D-3-phosphoglycerate dehydrogenase / 2-oxoglutarate reductase: AFK65_16015.
2) 3-Phosphonooxypyruvate <=> O-Phospho-L-serine. O-Phospho-L-serine + 2-Oxoglutarate <=> 3-Phosphonooxypyruvate + L-Glutamate (R04173, EC 2.6.1.52). Catalysed by phosphoserine aminotransferase: AFK65_06980.
3) O-Phospho-L-serine => L-Serine. O-Phospho-L-serine + H2O <=> L-Serine + Orthophosphate (R00582, EC 3.1.3.3). Catalysed by phosphoserine phosphatase: serB (AFK65_03095).

Reaction sequence 3
1) Choline => Betaine aldehyde. Choline + Acceptor <=> Betaine aldehyde + Reduced acceptor (R01025, EC 1.1.99.1). Catalysed by choline dehydrogenase: AFK65_08795.
2) Betaine aldehyde => Betaine. Betaine aldehyde + NAD+ + H2O <=> Betaine + NADH + 2 H+ (R02565, EC 1.2.1.8). Catalysed by betaine-aldehyde dehydrogenase: AFK65_08800. Alternatively: Betaine aldehyde + NADP+ + H2O <=> Betaine + NADPH + 2 H+ (R02566, EC 1.2.1.8). Catalysed by betaine-aldehyde dehydrogenase: AFK65_08800.

Reaction sequence 4
1) Glycine + Lipoylprotein <=> [Protein]-S8-aminomethyldihydrolipoyllysine + CO2 (R03425, EC 1.4.4.2). Catalysed by glycine cleavage system P protein (glycine dehydrogenase): AFK65_15970.
2) [Protein]-S8-aminomethyldihydrolipoyllysine + Tetrahydrofolate <=> Dihydrolipoylprotein + 5,10-Methylenetetrahydrofolate + Ammonia (R04125, EC 2.1.2.10). Catalysed by glycine cleavage system T protein (aminomethyltransferase): gcvT (AFK65_15980).
3) Dihydrolipoylprotein => Lipoylprotein. Dihydrolipoylprotein + NAD+ <=> Lipoylprotein + NADH + H+ (R03815, EC 1.8.1.4). Catalysed by dihydrolipoyl dehydrogenase: AFK65_03720.
4) From the substrate of step 2: Glycine + Tetrahydrofolate => Ammonia + 5,10-Methylenetetrahydrofolate. Glycine + Tetrahydrofolate + NAD+ <=> 5,10-Methylenetetrahydrofolate + Ammonia + CO2 + NADH + H+ (R01221, EC 1.4.1.27). Catalysed by glycine cleavage system P protein (glycine dehydrogenase): AFK65_15970; dihydrolipoyl dehydrogenase: AFK65_03720; glycine cleavage system T protein (aminomethyltransferase): gcvT; glycine cleavage system H protein: AFK65_15975.

Reaction sequence 5
1) L-Serine + L-Homocysteine => L-Cystathionine. L-Serine + L-Homocysteine <=> L-Cystathionine + H2O (R01290, EC 4.2.1.22). Catalysed by cystathionine beta-synthase: AFK65_05405.
2) L-Cystathionine <=> L-Cysteine. L-Cystathionine + H2O <=> L-Cysteine + Ammonia + 2-Oxobutanoate (R01001, EC 4.4.1.1). Catalysed by cystathionine gamma-lyase: AFK65_05410.

Further reactions
* Glycine <=> L-Serine. 5,10-Methylenetetrahydrofolate + Glycine + H2O <=> Tetrahydrofolate + L-Serine (R00945, EC 2.1.2.1). Catalysed by glycine hydroxymethyltransferase: AFK65_14760.
* L-Serine => Pyruvate. L-Serine <=> Pyruvate + Ammonia (R00220, EC 4.3.1.17, 4.3.1.19). Catalysed by L-serine dehydratase: AFK65_15590, AFK65_11755; threonine dehydratase: AFK65_00865.
* L-Threonine <=> Glycine. L-Threonine <=> Glycine + Acetaldehyde (R00751, EC 4.1.2.48). Catalysed by threonine aldolase: AFK65_06840.
* Glycine <=> L-2-Amino-3-oxobutanoic acid. Acetyl-CoA + Glycine <=> CoA + L-2-Amino-3-oxobutanoic acid (R00371, EC 2.3.1.29). Catalysed by glycine C-acetyltransferase: AFK65_19330.
* Glycine <=> L-Allothreonine. L-Allothreonine <=> Glycine + Acetaldehyde (R06171, EC 4.1.2.48). Catalysed by threonine aldolase: AFK65_06840.
* L-Allothreonine => L-2-Amino-3-oxobutanoic acid. L-Allothreonine + NADP+ <=> L-2-Amino-3-oxobutanoic acid + NADPH + H+ (R10851, EC 1.1.1.381). Catalysed by 3-hydroxy acid dehydrogenase / malonic semialdehyde reductase: AFK65_10370.
* L-Threonine => 2-Oxobutanoate. L-Threonine <=> 2-Oxobutanoate + Ammonia (R00996, EC 4.3.1.19). Catalysed by threonine dehydratase: AFK65_00865.
* L-Threonine => L-2-Amino-3-oxobutanoic acid. L-Threonine + NAD+ <=> L-2-Amino-3-oxobutanoic acid + NADH + H+ (R01465, EC 1.1.1.103). Catalysed by threonine 3-dehydrogenase: tdh (AFK65_19325).
* L-Serine <=> D-Serine (R00589, EC 5.1.1.10). Catalysed by amino-acid racemase: AFK65_15790.
* L-Serine => L-Cysteine. L-Serine + Hydrogen sulfide <=> L-Cysteine + H2O (R00891, EC 4.2.1.22). Catalysed by cystathionine beta-synthase: AFK65_05405.
* L-Serine => Phosphatidylserine. CDP-diacylglycerol + L-Serine <=> CMP + Phosphatidylserine (R01800, EC 2.7.8.8). Catalysed by CDP-diacylglycerol---serine O-phosphatidyltransferase: pssA (AFK65_14930).
* L-Serine => L-Tryptophan. L-Serine + Indoleglycerol phosphate <=> L-Tryptophan + D-Glyceraldehyde 3-phosphate + H2O (R02722, EC 4.2.1.20). Catalysed by tryptophan synthase alpha chain: AFK65_11125; tryptophan synthase beta chain: AFK65_11120.
* D-Glycerate <=> Hydroxypyruvate. D-Glycerate + NAD+ <=> Hydroxypyruvate + NADH + H+ (R01388, EC 1.1.1.81). Catalysed by glyoxylate/hydroxypyruvate/2-ketogluconate reductase: AFK65_18980; glyoxylate/hydroxypyruvate reductase: ghrA (AFK65_07430).
* D-Glycerate <=> Hydroxypyruvate. D-Glycerate + NADP+ <=> Hydroxypyruvate + NADPH + H+ (R01392, EC 1.1.1.79, 1.1.1.81). Catalysed by glyoxylate/hydroxypyruvate/2-ketogluconate reductase: AFK65_18980; glyoxylate/hydroxypyruvate reductase: ghrA.
* D-Glycerate => 2-Phospho-D-glycerate. D-Glycerate + ATP <=> 2-Phospho-D-glycerate + ADP (R08572, EC 2.7.1.165). Catalysed by glycerate 2-kinase: AFK65_05300.
* 2-Phospho-D-glycerate <=> 3-Phospho-D-glycerate (R01518, EC 5.4.2.11, 5.4.2.12). Catalysed by 2,3-bisphosphoglycerate-dependent phosphoglycerate mutase: gpmA (AFK65_06235); 2,3-bisphosphoglycerate-independent phosphoglycerate mutase: AFK65_19290; 2,3-bisphosphoglycerate-dependent phosphoglycerate mutase: AFK65_03185.

Compounds on the reference map, across all species
CO2; Ammonia; Pyruvate; Glycine; Glyoxylate; L-Aspartate; L-Serine; L-Tryptophan; L-Cysteine; Tetrahydrofolate; 2-Oxobutanoate; Choline; 5,10-Methylenetetrahydrofolate; Hydroxypyruvate; L-Threonine; 3-Phospho-D-glycerate; Sarcosine; D-Glycerate; L-Homoserine; Creatine; 5-Aminolevulinate; L-Aspartate 4-semialdehyde; Methylglyoxal; Betaine aldehyde; Guanidinoacetate; 2-Phospho-D-glycerate; Betaine; D-Serine; 1,3-Diaminopropane; O-Phospho-L-serine; N,N-Dimethylglycine; O-Phospho-L-homoserine; [Protein]-S8-aminomethyldihydrolipoyllysine; Aminoacetone; Lipoylprotein; L-Cystathionine; Phosphatidylserine; Dihydrolipoylprotein; 4-Phospho-L-aspartate; (R)-1-Aminopropan-2-ol; 3-Phosphonooxypyruvate; L-2,4-Diaminobutanoate; L-2-Amino-3-oxobutanoic acid; L-Allothreonine; Ectoine; N(gamma)-Acetyldiaminobutyrate; 5-Hydroxyectoine; N(alpha)-Acetyl-L-2,4-diaminobutyrate

The pathway described above: Glycine, serine and threonine metabolism - Cronobacter universalis
KEGG pathway cui00260
Class: Metabolism > Amino acid metabolism

Serine is derived from 3-phospho-D-glycerate, an intermediate of glycolysis, and glycine is derived from serine. Threonine is an essential amino acid, which animals cannot synthesize. In bacteria and plants, threonine is derived from aspartate.

Modules complete in this genome
* Serine biosynthesis, glycerate-3P => serine (M00020)
* Cysteine biosynthesis, homocysteine + serine => cysteine (M00338)
* Threonine biosynthesis, aspartate => homoserine => threonine (M00018)
* Betaine biosynthesis, choline => betaine (M00555)
* Glycine cleavage system (M00621)

Related pathways
* Glycolysis / Gluconeogenesis; Citrate cycle (TCA cycle); Purine metabolism; Alanine, aspartate and glutamate metabolism; Cysteine and methionine metabolism; Valine, leucine and isoleucine biosynthesis; Lysine biosynthesis; Arginine and proline metabolism; Cyanoamino acid metabolism; D-Amino acid metabolism; Glycerophospholipid metabolism; Sphingolipid metabolism; Pyruvate metabolism; Glyoxylate and dicarboxylate metabolism; Propanoate metabolism; Methane metabolism; Porphyrin metabolism; Sulfur metabolism
